Glycerophospholipid metabolism in Eggerthella lenta C592 (part 2 of 2)
Subsystem of AGORA2 Eggerthella lenta C592, a genome-scale metabolic model of Eggerthella lenta C592, version 2.01. It holds 149 reactions and 48 genes.

- 1-isohexadecanoyl-sn-glycerol 3-phosphate (14-methyl-pentadecanoyl, iso-C16) + fa6coa,Iso-C16:0 CoA Isohexadecanoyl-CoA => CoA + H+ + 1,2-diisohexadecanoyl-sn-glycerol 3-phosphate (14-methyl-pentadecanoyl, iso-C16) in the cytosol. isohexadecanoyl-1-acylglycerol-3-phosphate O-acyltransferase (EC 2.3.1.51), encoded by Eggerthella_lenta_C592.CDS.1925_CDS or Eggerthella_lenta_C592.CDS.1925.
- CTP + H+ + 1,2-diisohexadecanoyl-sn-glycerol 3-phosphate (14-methyl-pentadecanoyl, iso-C16) => CDP-1,2-diisohexadecanoylglycerol (14-methyl-pentadecanoyl, iso-C16) + Diphosphate in the cytosol. isohexadecanoyl-phosphatidate cytidylyltransferase (EC 2.7.7.41), encoded by Eggerthella_lenta_C592.CDS.839_CDS or Eggerthella_lenta_C592.CDS.839.
- CDP-1,2-diisohexadecanoylglycerol (14-methyl-pentadecanoyl, iso-C16) + Glycerol 3-phosphate => CMP + H+ + Phosphatidylglycerophosphate (14-methylpentadecanoyl, iso-C16) in the cytosol. isohexadecanoyl-CDPdiacylglycerolsn-glycerol-3-phosphate 3-phosphatidyltransferase (EC 2.7.8.5), encoded by Eggerthella_lenta_C592.CDS.1711_CDS or Eggerthella_lenta_C592.CDS.1662 or Eggerthella_lenta_C592.CDS.1711 or Eggerthella_lenta_C592.CDS.1662_CDS.
- Glycerol 3-phosphate + fa11coa, Iso-C17:0 CoA Isoheptadecanoyl-CoA => 1-isoheptadecanoyl-sn-glycerol 3-phosphate (15-methyl-hexadecanoyl, iso-C17) + CoA in the cytosol. isoheptadecanoyl-glycerol-3-phosphate O-acyltransferase (EC 2.3.1.15), encoded by (Eggerthella_lenta_C592.CDS.1895 or Eggerthella_lenta_C592.CDS.1895_CDS) and (Eggerthella_lenta_C592.CDS.1921 or Eggerthella_lenta_C592.CDS.1921_CDS).
- 1-isoheptadecanoyl-sn-glycerol 3-phosphate (15-methyl-hexadecanoyl, iso-C17) + fa11coa, Iso-C17:0 CoA Isoheptadecanoyl-CoA => CoA + 1,2-diisoheptadecanoyl-sn-glycerol 3-phosphate (15-methyl-hexadecanoyl, iso-C17) in the cytosol. isoheptadecanoyl-1-acylglycerol-3-phosphate O-acyltransferase (EC 2.3.1.51), encoded by Eggerthella_lenta_C592.CDS.1925 or Eggerthella_lenta_C592.CDS.1925_CDS.
- CTP + H+ + 1,2-diisoheptadecanoyl-sn-glycerol 3-phosphate (15-methyl-hexadecanoyl, iso-C17) => CDP-1,2-diisoheptadecanoylglycerol (15-methyl-hexadecanoyl, iso-C17) + Diphosphate in the cytosol. isoheptadecanoyl-phosphatidate cytidylyltransferase (EC 2.7.7.41), encoded by Eggerthella_lenta_C592.CDS.839_CDS or Eggerthella_lenta_C592.CDS.839.
- CDP-1,2-diisoheptadecanoylglycerol (15-methyl-hexadecanoyl, iso-C17) + Glycerol 3-phosphate => CMP + H+ + Phosphatidylglycerophosphate (15-methyl-hexadecanoyl, iso-C17) in the cytosol. isoheptadecanoyl-CDPdiacylglycerolsn-glycerol-3-phosphate 3-phosphatidyltransferase (EC 2.7.8.5), encoded by Eggerthella_lenta_C592.CDS.1711_CDS or Eggerthella_lenta_C592.CDS.1662 or Eggerthella_lenta_C592.CDS.1711 or Eggerthella_lenta_C592.CDS.1662_CDS.
- H2O + Phosphatidylglycerophosphate (15-methyl-hexadecanoyl, iso-C17) => Phosphatidylglycerol (15-methyl-hexadecanoyl, iso-C17) + phosphate in the cytosol. isoheptadecanoyl-Phosphatidylglycerophosphate phosphohydrolase (EC 3.1.3.27), no gene assigned.
- CDP-1,2-diisoheptadecanoylglycerol (15-methyl-hexadecanoyl, iso-C17) + L-serine => CMP + H+ + Phosphatidylserine (15-methyl-hexadecanoyl, iso-C17) in the cytosol. isoheptadecanoyl-CDPdiacylglycerol-serine O-phosphatidyltransferase (EC 2.7.8.8), no gene assigned.
- H+ + Phosphatidylserine (15-methyl-hexadecanoyl, iso-C17) => CO2 + Phosphatidylethanolamine (15-methyl-hexadecanoyl, iso-C17) in the cytosol. isoheptadecanoyl-phosphatidylserine decarboxylase (EC 4.1.1.65), no gene assigned.
- CTP + Glycerol 3-phosphate + H+ => CDPglycerol + Diphosphate in the cytosol. glycerol-3-phosphate cytidylyltransferase (EC 2.7.7.39), encoded by Eggerthella_lenta_C592.CDS.1252 or Eggerthella_lenta_C592.CDS.1252_CDS.
- Glycerol 3-phosphate + NAD+ <=> Dihydroxyacetone phosphate + H+ + NADH in the cytosol. Glycerol-3-Phosphate Dehydrogenase (NAD) (EC 1.1.1.94), encoded by (Eggerthella_lenta_C592.CDS.1920 or Eggerthella_lenta_C592.CDS.1920_CDS) or (Eggerthella_lenta_C592.CDS.1920 or Eggerthella_lenta_C592.CDS.1920_CDS).
- Acyl coenzyme A + Dihydroxyacetone phosphate <=> 1-acylglycerone 3-phosphate(2-) + CoA + H+ in the cytosol. Acyl-CoA:glycerone-phosphate O-acyltransferase, encoded by Eggerthella_lenta_C592.CDS.3095 or Eggerthella_lenta_C592.CDS.3095_CDS.
- Glycerol 3-phosphate + NADP+ => Dihydroxyacetone phosphate + H+ + NADPH in the cytosol. glycerol-3-phosphate dehydrogenase (NADP) (EC 1.1.1.94), encoded by (Eggerthella_lenta_C592.CDS.1920 or Eggerthella_lenta_C592.CDS.1920_CDS) or (Eggerthella_lenta_C592.CDS.1920 or Eggerthella_lenta_C592.CDS.1920_CDS).
- CDP-1,2-dioctadecanoylglycerol + L-serine => CMP + H+ + phosphatidylserine (dioctadecanoyl, n-C18:0) in the cytosol. Phosphatidylserine syntase (n-C18:0) (EC 2.7.8.8), no gene assigned.
- H+ + phosphatidylserine (dioctadecanoyl, n-C18:0) => CO2 + phosphatidylethanolamine (dioctadecanoyl, n-C18:0) in the cytosol. Phosphatidylserine decarboxylase (n-C18:0) (EC 4.1.1.65), no gene assigned.
- 1,2-Diacyl-sn-glycerol (didodecanoyl, n-C12:0) + ATP => ADP + H+ + 1,2-didodecanoyl-sn-glycerol 3-phosphate in the cytosol. diacylglycerol kinase (n-C12:0) (EC 2.7.1.107), encoded by Eggerthella_lenta_C592.CDS.1641 or Eggerthella_lenta_C592.CDS.1641_CDS.
- 1,2-Diacyl-sn-glycerol (ditetradecanoyl, n-C14:0) + ATP => ADP + H+ + 1,2-ditetradecanoyl-sn-glycerol 3-phosphate in the cytosol. diacylglycerol kinase (n-C14:0) (EC 2.7.1.107), encoded by Eggerthella_lenta_C592.CDS.1641_CDS or Eggerthella_lenta_C592.CDS.1641.
- 1,2-Diacyl-sn-glycerol (ditetradec-7-enoyl, n-C14:1) + ATP => ADP + H+ + 1,2-ditetradec-7-enoyl-sn-glycerol 3-phosphate in the cytosol. diacylglycerol kinase (n-C14:1) (EC 2.7.1.107), encoded by Eggerthella_lenta_C592.CDS.1641 or Eggerthella_lenta_C592.CDS.1641_CDS.
- 1,2-Diacyl-sn-glycerol (dihexadecanoyl, n-C16:0) + ATP => ADP + H+ + 1,2-dihexadecanoyl-sn-glycerol 3-phosphate in the cytosol. diacylglycerol kinase (n-C16:0) (EC 2.7.1.107), encoded by Eggerthella_lenta_C592.CDS.1641_CDS or Eggerthella_lenta_C592.CDS.1641.
- 1,2-Diacyl-sn-glycerol (dihexadec-9-enoyl, n-C16:1) + ATP => ADP + H+ + 1,2-dihexadec-9-enoyl-sn-glycerol 3-phosphate in the cytosol. diacylglycerol kinase (n-C16:1) (EC 2.7.1.107), encoded by Eggerthella_lenta_C592.CDS.1641_CDS or Eggerthella_lenta_C592.CDS.1641.
- 1,2-Diacyl-sn-glycerol (dioctadecanoyl, n-C18:0) + ATP => ADP + H+ + 1,2-dioctadecanoyl-sn-glycerol 3-phosphate in the cytosol. diacylglycerol kinase (n-C18:0) (EC 2.7.1.107), encoded by Eggerthella_lenta_C592.CDS.1641_CDS or Eggerthella_lenta_C592.CDS.1641.
- 1,2-Diacyl-sn-glycerol (dioctadec-11-enoyl, n-C18:1) + ATP => ADP + H+ + 1,2-dioctadec-11-enoyl-sn-glycerol 3-phosphate in the cytosol. diacylglycerol kinase (n-C18:1) (EC 2.7.1.107), encoded by Eggerthella_lenta_C592.CDS.1641_CDS or Eggerthella_lenta_C592.CDS.1641.
- ATP + glycerone => ADP + Dihydroxyacetone phosphate + H+ in the cytosol. dihydroxyacetone kinase (EC 2.7.1.29), encoded by (Eggerthella_lenta_C592.CDS.2043_CDS or Eggerthella_lenta_C592.CDS.2043) or (Eggerthella_lenta_C592.CDS.2042 or Eggerthella_lenta_C592.CDS.2042_CDS) or (Eggerthella_lenta_C592.CDS.1264_CDS or Eggerthella_lenta_C592.CDS.1264).
- (2-Aminoethyl)phosphonate + CTP + H+ => CMP-2-aminoethylphosphonate + Diphosphate in the cytosol. Ethanolamine-Phosphate Cytidylyltransferase (EC 2.7.7.14), encoded by Eggerthella_lenta_C592.CDS.1280_CDS or Eggerthella_lenta_C592.CDS.1280.
- sn-Glycero-3-phosphocholine + H2O => Choline + Glycerol 3-phosphate + H+ in the cytosol. Glycerophosphodiester Phosphodiesterase (Glycerophosphocholine) (EC 3.1.4.2, 3.1.4.46), encoded by Eggerthella_lenta_C592.CDS.672_CDS or Eggerthella_lenta_C592.CDS.672.
- Choline + NADP+ <=> betaine aldehyde + H+ + NADPH in the cytosol. Choline dehydrogenase (NADP), encoded by Eggerthella_lenta_C592.CDS.831_CDS or Eggerthella_lenta_C592.CDS.831.
- 1,2-Dianteisoheptadecanoyl-sn-glycerol + ATP => ADP + H+ + 1,2-dianteisoheptadecanoyl-sn-glycerol 3-phosphate (14-methyl-hexadecanoyl, anteiso-C17) in the cytosol. anteisoheptadecanoyl-Diacylglycerol kinase (EC 2.7.1.107), encoded by Eggerthella_lenta_C592.CDS.1641 or Eggerthella_lenta_C592.CDS.1641_CDS.
- 1,2-Dianteisopentadecanoyl-sn-glycerol + ATP => ADP + H+ + 1,2-dianteisopentadecanoyl-sn-glycerol 3-phosphate (12-methyl-tetradecanoyl, anteiso-C15) in the cytosol. anteisopentadecanoyl-Diacylglycerol kinase (EC 2.7.1.107), encoded by Eggerthella_lenta_C592.CDS.1641 or Eggerthella_lenta_C592.CDS.1641_CDS.
- 1,2-Diisoheptadecanoyl-sn-glycerol + ATP => ADP + H+ + 1,2-diisoheptadecanoyl-sn-glycerol 3-phosphate (15-methyl-hexadecanoyl, iso-C17) in the cytosol. isoheptadecanoyl-Diacylglycerol kinase (EC 2.7.1.107), encoded by Eggerthella_lenta_C592.CDS.1641 or Eggerthella_lenta_C592.CDS.1641_CDS.
- 1,2-Diisohexadecanoyl-sn-glycerol + ATP => ADP + H+ + 1,2-diisohexadecanoyl-sn-glycerol 3-phosphate (14-methyl-pentadecanoyl, iso-C16) in the cytosol. isohexadecanoyl-Diacylglycerol kinase (EC 2.7.1.107), encoded by Eggerthella_lenta_C592.CDS.1641_CDS or Eggerthella_lenta_C592.CDS.1641.
- 1,2-Diisopentadecanoyl-sn-glycerol + ATP => ADP + H+ + 1,2-diisopentadecanoyl-sn-glycerol 3-phosphate (13-methyl-tetradecanoyl, iso-C15) in the cytosol. isopentadecanoyl-Diacylglycerol kinase (EC 2.7.1.107), encoded by Eggerthella_lenta_C592.CDS.1641_CDS or Eggerthella_lenta_C592.CDS.1641.
- 1,2-Diisotetradecanoyl-sn-glycerol + ATP => ADP + H+ + 1,2-diisotetradecanoyl-sn-glycerol 3-phosphate (12-methyl-tridecanoyl, iso-C14) in the cytosol. isotetradecanoyl-Diacylglycerol kinase (EC 2.7.1.107), encoded by Eggerthella_lenta_C592.CDS.1641_CDS or Eggerthella_lenta_C592.CDS.1641.
- 2-Acyl-Sn-Glycero-3-Phosphocholine <=> lysophosphatidylcholine in the cytosol. Lysolecithin 2,3-acylmutase, encoded by Eggerthella_lenta_C592.CDS.968_CDS or Eggerthella_lenta_C592.CDS.159 or Eggerthella_lenta_C592.CDS.159_CDS or Eggerthella_lenta_C592.CDS.968.
- 1-Acyl-sn-glycero-3-phosphoethanolamine (n-C12:0) + H2O => laurate + sn-Glycero-3-phosphoethanolamine + H+ in the cytosol. Lysophospholipase L1 (2-acylglycerophosphoethanolamine, n-C12:0) (EC 3.1.1.5), encoded by Eggerthella_lenta_C592.CDS.2240 or Eggerthella_lenta_C592.CDS.678_CDS or Eggerthella_lenta_C592.CDS.678 or Eggerthella_lenta_C592.CDS.2240_CDS.
- sn-Glycero-3-phosphoethanolamine + H2O => Ethanolamine + Glycerol 3-phosphate + H+ in the cytosol. Glycerophosphodiester phosphodiesterase (Glycerophosphoethanolamine) (EC 3.1.4.46), encoded by Eggerthella_lenta_C592.CDS.672 or Eggerthella_lenta_C592.CDS.672_CDS.
- 1-Acyl-sn-glycero-3-phosphoethanolamine (n-C14:0) + H2O => sn-Glycero-3-phosphoethanolamine + H+ + tetradecanoate (n-C14:0) in the cytosol. Lysophospholipase L1 (2-acylglycerophosphoethanolamine, n-C14:0) (EC 3.1.1.5), encoded by Eggerthella_lenta_C592.CDS.2240_CDS or Eggerthella_lenta_C592.CDS.678 or Eggerthella_lenta_C592.CDS.2240 or Eggerthella_lenta_C592.CDS.678_CDS.
- 1-Acyl-sn-glycero-3-phosphoethanolamine (n-C14:1) + H2O => sn-Glycero-3-phosphoethanolamine + H+ + tetradecenoate (n-C14:1) in the cytosol. Lysophospholipase L1 (2-acylglycerophosphoethanolamine, n-C14:1) (EC 3.1.1.5), encoded by Eggerthella_lenta_C592.CDS.2240_CDS or Eggerthella_lenta_C592.CDS.2240 or Eggerthella_lenta_C592.CDS.678_CDS or Eggerthella_lenta_C592.CDS.678.
- 1-Acyl-sn-glycero-3-phosphoethanolamine (n-C16:0) + H2O => sn-Glycero-3-phosphoethanolamine + H+ + Hexadecanoate (n-C16:0) in the cytosol. Lysophospholipase L1 (2-acylglycerophosphoethanolamine, n-C16:0) (EC 3.1.1.5), encoded by Eggerthella_lenta_C592.CDS.2240_CDS or Eggerthella_lenta_C592.CDS.678 or Eggerthella_lenta_C592.CDS.2240 or Eggerthella_lenta_C592.CDS.678_CDS.
- 1-Acyl-sn-glycero-3-phosphoethanolamine (n-C16:1) + H2O => sn-Glycero-3-phosphoethanolamine + H+ + Hexadecenoate (n-C16:1) in the cytosol. Lysophospholipase L1 (2-acylglycerophosphoethanolamine, n-C16:1) (EC 3.1.1.5), encoded by Eggerthella_lenta_C592.CDS.2240_CDS or Eggerthella_lenta_C592.CDS.678 or Eggerthella_lenta_C592.CDS.2240 or Eggerthella_lenta_C592.CDS.678_CDS.
- 1-Acyl-sn-glycero-3-phosphoethanolamine (n-C18:0) + H2O => sn-Glycero-3-phosphoethanolamine + H+ + octadecanoate (n-C18:0) in the cytosol. Lysophospholipase L1 (2-acylglycerophosphoethanolamine, n-C18:0) (EC 3.1.1.5), encoded by Eggerthella_lenta_C592.CDS.2240_CDS or Eggerthella_lenta_C592.CDS.2240 or Eggerthella_lenta_C592.CDS.678_CDS or Eggerthella_lenta_C592.CDS.678.
- 1-Acyl-sn-glycero-3-phosphoethanolamine (n-C18:1) + H2O => sn-Glycero-3-phosphoethanolamine + H+ + octadecenoate (n-C18:1) in the cytosol. Lysophospholipase L1 (2-acylglycerophosphoethanolamine, n-C18:1) (EC 3.1.1.5), encoded by Eggerthella_lenta_C592.CDS.2240_CDS or Eggerthella_lenta_C592.CDS.678 or Eggerthella_lenta_C592.CDS.2240 or Eggerthella_lenta_C592.CDS.678_CDS.
- 1-Acyl-sn-glycero-3-phosphoglycerol (n-C12:0) + H2O => laurate + Glycerophosphoglycerol + H+ in the cytosol. Lysophospholipase L1 (2-acylglycerophosphoglycerol, n-C12:0) (EC 3.1.1.5), encoded by Eggerthella_lenta_C592.CDS.2240_CDS or Eggerthella_lenta_C592.CDS.678 or Eggerthella_lenta_C592.CDS.678_CDS or Eggerthella_lenta_C592.CDS.2240.
- Glycerophosphoglycerol + H2O => Glycerol 3-phosphate + Glycerol + H+ in the cytosol. Glycerophosphodiester phosphodiesterase (Glycerophosphoglycerol) (EC 3.1.4.46), encoded by Eggerthella_lenta_C592.CDS.672 or Eggerthella_lenta_C592.CDS.672_CDS.
- 1-Acyl-sn-glycero-3-phosphoglycerol (n-C14:0) + H2O => Glycerophosphoglycerol + H+ + tetradecanoate (n-C14:0) in the cytosol. Lysophospholipase L1 (2-acylglycerophosphoglycerol, n-C14:0) (EC 3.1.1.5), encoded by Eggerthella_lenta_C592.CDS.2240_CDS or Eggerthella_lenta_C592.CDS.678_CDS or Eggerthella_lenta_C592.CDS.2240 or Eggerthella_lenta_C592.CDS.678.
- 1-Acyl-sn-glycero-3-phosphoglycerol (n-C14:1) + H2O => Glycerophosphoglycerol + H+ + tetradecenoate (n-C14:1) in the cytosol. Lysophospholipase L1 (2-acylglycerophosphoglycerol, n-C14:1) (EC 3.1.1.5), encoded by Eggerthella_lenta_C592.CDS.2240_CDS or Eggerthella_lenta_C592.CDS.2240 or Eggerthella_lenta_C592.CDS.678_CDS or Eggerthella_lenta_C592.CDS.678.
- 1-Acyl-sn-glycero-3-phosphoglycerol (n-C16:0) + H2O => Glycerophosphoglycerol + H+ + Hexadecanoate (n-C16:0) in the cytosol. Lysophospholipase L1 (2-acylglycerophosphoglycerol, n-C16:0) (EC 3.1.1.5), encoded by Eggerthella_lenta_C592.CDS.2240 or Eggerthella_lenta_C592.CDS.678_CDS or Eggerthella_lenta_C592.CDS.678 or Eggerthella_lenta_C592.CDS.2240_CDS.
- 1-Acyl-sn-glycero-3-phosphoglycerol (n-C16:1) + H2O => Glycerophosphoglycerol + H+ + Hexadecenoate (n-C16:1) in the cytosol. Lysophospholipase L1 (2-acylglycerophosphoglycerol, n-C16:1) (EC 3.1.1.5), encoded by Eggerthella_lenta_C592.CDS.2240_CDS or Eggerthella_lenta_C592.CDS.678_CDS or Eggerthella_lenta_C592.CDS.2240 or Eggerthella_lenta_C592.CDS.678.
- 1-Acyl-sn-glycero-3-phosphoglycerol (n-C18:0) + H2O => Glycerophosphoglycerol + H+ + octadecanoate (n-C18:0) in the cytosol. Lysophospholipase L1 (2-acylglycerophosphoglycerol, n-C18:0) (EC 3.1.1.5), encoded by Eggerthella_lenta_C592.CDS.678 or Eggerthella_lenta_C592.CDS.2240 or Eggerthella_lenta_C592.CDS.678_CDS or Eggerthella_lenta_C592.CDS.2240_CDS.
- 1-Acyl-sn-glycero-3-phosphoglycerol (n-C18:1) + H2O => Glycerophosphoglycerol + H+ + octadecenoate (n-C18:1) in the cytosol. Lysophospholipase L1 (2-acylglycerophosphoglycerol, n-C18:1) (EC 3.1.1.5), encoded by Eggerthella_lenta_C592.CDS.678 or Eggerthella_lenta_C592.CDS.678_CDS or Eggerthella_lenta_C592.CDS.2240 or Eggerthella_lenta_C592.CDS.2240_CDS.
- 2-dodecanoyl-sn-glycerol 3-phosphate + H2O => laurate + Glycerol 3-phosphate + 2 H+ in the cytosol. Lysophospholipase L2 (2-acylglycerophosphotidate, n-C12:0) (EC 3.1.1.5), encoded by Eggerthella_lenta_C592.CDS.678 or Eggerthella_lenta_C592.CDS.2240 or Eggerthella_lenta_C592.CDS.678_CDS or Eggerthella_lenta_C592.CDS.2240_CDS.
- 2-tetradecanoyl-sn-glycerol 3-phosphate + H2O => Glycerol 3-phosphate + 2 H+ + tetradecanoate (n-C14:0) in the cytosol. Lysophospholipase L2 (2-acylglycerophosphotidate, n-C14:0) (EC 3.1.1.5), encoded by Eggerthella_lenta_C592.CDS.2240_CDS or Eggerthella_lenta_C592.CDS.678 or Eggerthella_lenta_C592.CDS.678_CDS or Eggerthella_lenta_C592.CDS.2240.
- 2-tetradec-7-enoyl-sn-glycerol 3-phosphate + H2O => Glycerol 3-phosphate + 2 H+ + tetradecenoate (n-C14:1) in the cytosol. Lysophospholipase L2 (2-acylglycerophosphotidate, n-C14:1) (EC 3.1.1.5), encoded by Eggerthella_lenta_C592.CDS.2240 or Eggerthella_lenta_C592.CDS.678_CDS or Eggerthella_lenta_C592.CDS.678 or Eggerthella_lenta_C592.CDS.2240_CDS.
- 2-hexadecanoyl-sn-glycerol 3-phosphate + H2O => Glycerol 3-phosphate + 2 H+ + Hexadecanoate (n-C16:0) in the cytosol. Lysophospholipase L2 (2-acylglycerophosphotidate, n-C16:0) (EC 3.1.1.5), encoded by Eggerthella_lenta_C592.CDS.678 or Eggerthella_lenta_C592.CDS.2240 or Eggerthella_lenta_C592.CDS.678_CDS or Eggerthella_lenta_C592.CDS.2240_CDS.
- 2-hexadec-9-enoyl-sn-glycerol 3-phosphate + H2O => Glycerol 3-phosphate + 2 H+ + Hexadecenoate (n-C16:1) in the cytosol. Lysophospholipase L2 (2-acylglycerophosphotidate, n-C16:1) (EC 3.1.1.5), encoded by Eggerthella_lenta_C592.CDS.2240_CDS or Eggerthella_lenta_C592.CDS.678 or Eggerthella_lenta_C592.CDS.2240 or Eggerthella_lenta_C592.CDS.678_CDS.
- 2-octadecanoyl-sn-glycerol 3-phosphate + H2O => Glycerol 3-phosphate + 2 H+ + octadecanoate (n-C18:0) in the cytosol. Lysophospholipase L2 (2-acylglycerophosphotidate, n-C18:0) (EC 3.1.1.5), encoded by Eggerthella_lenta_C592.CDS.678 or Eggerthella_lenta_C592.CDS.678_CDS or Eggerthella_lenta_C592.CDS.2240 or Eggerthella_lenta_C592.CDS.2240_CDS.
- 2-octadec-11-enoyl-sn-glycerol 3-phosphate + H2O => Glycerol 3-phosphate + 2 H+ + octadecenoate (n-C18:1) in the cytosol. Lysophospholipase L2 (2-acylglycerophosphotidate, n-C18:1) (EC 3.1.1.5), encoded by Eggerthella_lenta_C592.CDS.2240_CDS or Eggerthella_lenta_C592.CDS.678_CDS or Eggerthella_lenta_C592.CDS.2240 or Eggerthella_lenta_C592.CDS.678.
- 2-Acyl-sn-glycero-3-phosphoethanolamine (n-C12:0) + H2O => laurate + sn-Glycero-3-phosphoethanolamine + H+ in the cytosol. Lysophospholipase L2 (2-acylglycerophosphoethanolamine, n-C12:0) (EC 3.1.1.5), encoded by Eggerthella_lenta_C592.CDS.2240_CDS or Eggerthella_lenta_C592.CDS.678_CDS or Eggerthella_lenta_C592.CDS.2240 or Eggerthella_lenta_C592.CDS.678.
- 2-Acyl-sn-glycero-3-phosphoethanolamine (n-C14:0) + H2O => sn-Glycero-3-phosphoethanolamine + H+ + tetradecanoate (n-C14:0) in the cytosol. Lysophospholipase L2 (2-acylglycerophosphoethanolamine, n-C14:0) (EC 3.1.1.5), encoded by Eggerthella_lenta_C592.CDS.678_CDS or Eggerthella_lenta_C592.CDS.2240 or Eggerthella_lenta_C592.CDS.678 or Eggerthella_lenta_C592.CDS.2240_CDS.
- 2-Acyl-sn-glycero-3-phosphoethanolamine (n-C14:1) + H2O => sn-Glycero-3-phosphoethanolamine + H+ + tetradecenoate (n-C14:1) in the cytosol. Lysophospholipase L2 (2-acylglycerophosphoethanolamine, n-C14:1) (EC 3.1.1.5), encoded by Eggerthella_lenta_C592.CDS.2240_CDS or Eggerthella_lenta_C592.CDS.2240 or Eggerthella_lenta_C592.CDS.678_CDS or Eggerthella_lenta_C592.CDS.678.
- 2-Acyl-sn-glycero-3-phosphoethanolamine (n-C16:0) + H2O => sn-Glycero-3-phosphoethanolamine + H+ + Hexadecanoate (n-C16:0) in the cytosol. Lysophospholipase L2 (2-acylglycerophosphoethanolamine, n-C16:0) (EC 3.1.1.5), encoded by Eggerthella_lenta_C592.CDS.2240_CDS or Eggerthella_lenta_C592.CDS.2240 or Eggerthella_lenta_C592.CDS.678_CDS or Eggerthella_lenta_C592.CDS.678.
- 2-Acyl-sn-glycero-3-phosphoethanolamine (n-C16:1) + H2O => sn-Glycero-3-phosphoethanolamine + H+ + Hexadecenoate (n-C16:1) in the cytosol. Lysophospholipase L2 (2-acylglycerophosphoethanolamine, n-C16:1) (EC 3.1.1.5), encoded by Eggerthella_lenta_C592.CDS.678 or Eggerthella_lenta_C592.CDS.2240 or Eggerthella_lenta_C592.CDS.678_CDS or Eggerthella_lenta_C592.CDS.2240_CDS.
- 2-Acyl-sn-glycero-3-phosphoethanolamine (n-C18:0) + H2O => sn-Glycero-3-phosphoethanolamine + H+ + octadecanoate (n-C18:0) in the cytosol. Lysophospholipase L2 (2-acylglycerophosphoethanolamine, n-C18:0) (EC 3.1.1.5), encoded by Eggerthella_lenta_C592.CDS.2240_CDS or Eggerthella_lenta_C592.CDS.678_CDS or Eggerthella_lenta_C592.CDS.2240 or Eggerthella_lenta_C592.CDS.678.
- 2-Acyl-sn-glycero-3-phosphoethanolamine (n-C18:1) + H2O => sn-Glycero-3-phosphoethanolamine + H+ + octadecenoate (n-C18:1) in the cytosol. Lysophospholipase L2 (2-acylglycerophosphoethanolamine, n-C18:1) (EC 3.1.1.5), encoded by Eggerthella_lenta_C592.CDS.678 or Eggerthella_lenta_C592.CDS.2240 or Eggerthella_lenta_C592.CDS.678_CDS or Eggerthella_lenta_C592.CDS.2240_CDS.
- 2-Acyl-sn-glycero-3-phosphoglycerol (n-C12:0) + H2O => laurate + Glycerophosphoglycerol + H+ in the cytosol. Lysophospholipase L2 (2-acylglycerophosphoglycerol, n-C12:0) (EC 3.1.1.5), encoded by Eggerthella_lenta_C592.CDS.678 or Eggerthella_lenta_C592.CDS.678_CDS or Eggerthella_lenta_C592.CDS.2240 or Eggerthella_lenta_C592.CDS.2240_CDS.
- 2-Acyl-sn-glycero-3-phosphoglycerol (n-C14:0) + H2O => Glycerophosphoglycerol + H+ + tetradecanoate (n-C14:0) in the cytosol. Lysophospholipase L2 (2-acylglycerophosphoglycerol, n-C14:0) (EC 3.1.1.5), encoded by Eggerthella_lenta_C592.CDS.2240 or Eggerthella_lenta_C592.CDS.678_CDS or Eggerthella_lenta_C592.CDS.678 or Eggerthella_lenta_C592.CDS.2240_CDS.
- 2-Acyl-sn-glycero-3-phosphoglycerol (n-C14:1) + H2O => Glycerophosphoglycerol + H+ + tetradecenoate (n-C14:1) in the cytosol. Lysophospholipase L2 (2-acylglycerophosphoglycerol, n-C14:1) (EC 3.1.1.5), encoded by Eggerthella_lenta_C592.CDS.678_CDS or Eggerthella_lenta_C592.CDS.2240 or Eggerthella_lenta_C592.CDS.678 or Eggerthella_lenta_C592.CDS.2240_CDS.
- 2-Acyl-sn-glycero-3-phosphoglycerol (n-C16:0) + H2O => Glycerophosphoglycerol + H+ + Hexadecanoate (n-C16:0) in the cytosol. Lysophospholipase L2 (2-acylglycerophosphoglycerol, n-C16:0) (EC 3.1.1.5), encoded by Eggerthella_lenta_C592.CDS.2240_CDS or Eggerthella_lenta_C592.CDS.2240 or Eggerthella_lenta_C592.CDS.678_CDS or Eggerthella_lenta_C592.CDS.678.
- 2-Acyl-sn-glycero-3-phosphoglycerol (n-C16:1) + H2O => Glycerophosphoglycerol + H+ + Hexadecenoate (n-C16:1) in the cytosol. Lysophospholipase L2 (2-acylglycerophosphoglycerol, n-C16:1) (EC 3.1.1.5), encoded by Eggerthella_lenta_C592.CDS.2240_CDS or Eggerthella_lenta_C592.CDS.2240 or Eggerthella_lenta_C592.CDS.678_CDS or Eggerthella_lenta_C592.CDS.678.
- 2-Acyl-sn-glycero-3-phosphoglycerol (n-C18:0) + H2O => Glycerophosphoglycerol + H+ + octadecanoate (n-C18:0) in the cytosol. Lysophospholipase L2 (2-acylglycerophosphoglycerol, n-C18:0) (EC 3.1.1.5), encoded by Eggerthella_lenta_C592.CDS.2240 or Eggerthella_lenta_C592.CDS.678_CDS or Eggerthella_lenta_C592.CDS.678 or Eggerthella_lenta_C592.CDS.2240_CDS.
- 2-Acyl-sn-glycero-3-phosphoglycerol (n-C18:1) + H2O => Glycerophosphoglycerol + H+ + octadecenoate (n-C18:1) in the cytosol. Lysophospholipase L2 (2-acylglycerophosphoglycerol, n-C18:1) (EC 3.1.1.5), encoded by Eggerthella_lenta_C592.CDS.2240 or Eggerthella_lenta_C592.CDS.678_CDS or Eggerthella_lenta_C592.CDS.678 or Eggerthella_lenta_C592.CDS.2240_CDS.
- N-methylethanolaminium phosphate(1-) + CTP + H+ <=> CDP-N-methylethanolamine + Diphosphate in the cytosol. CTP:N-methylethanolamine-phosphate cytidylyltransferase, encoded by Eggerthella_lenta_C592.CDS.1029 or Eggerthella_lenta_C592.CDS.1029_CDS.
- CTP + O-phosphonatoethanaminium(1-) + H+ => CDP-ethanolamine(1-) + Diphosphate in the cytosol. Phosphoethanolamine Cytidyltransferase (EC 2.7.7.14), encoded by Eggerthella_lenta_C592.CDS.1280 or Eggerthella_lenta_C592.CDS.1280_CDS.
- 1-alkyl 2-acylglycerol + CDP-ethanolamine(1-) + H+ => 1-alkyl 2-acylglycerol 3-phosphoethanolamine + CMP + H2O in the cytosol. Alkyl Acylglycerol Phosphoethanolamine Transferase, encoded by Eggerthella_lenta_C592.CDS.1177 or Eggerthella_lenta_C592.CDS.1177_CDS.